Organism: Acinetobacter halotolerans. Proteins placed by automatic annotation (unreviewed entries).

Sub-pathway: GMP from XMP (L-Gln route)
Step 1 of 1: GMP synthase (glutamine-hydrolyzing) (EC 6.3.5.2). Genes: guaA (EXE30_11530, A0A4Q6XGQ9)
  XMP + L-glutamine + ATP + H2O = GMP + L-glutamate + AMP + diphosphate + 2 H(+) [RHEA:11680]

Pathway: GMP biosynthesis (purine metabolism) in Acinetobacter halotolerans.
